A KEGG organism pathway
Organism: Saccharothrix camelliae (Prokaryotes > Bacteria > Actinomycetota > Saccharothrix)
The steps and any description are KEGG's general ones. This genome's genes are matched to them by orthology.
Only part of this genome's gene assignments is listed here.

Reactions:
* Pyruvate => (S)-2-Acetolactate. (S)-2-Acetolactate + CO2 <=> 2 Pyruvate (R00226, EC 2.2.1.6). Catalysed by acetolactate synthase I/III small subunit: ilvN (AB0F89_13970).
* Crotonoyl-CoA => Butanoyl-CoA. Butanoyl-CoA + NADP+ <=> Crotonoyl-CoA + NADPH + H+ (R09738, EC 1.3.1.86). Catalysed by crotonyl-CoA reductase: ccrA (AB0F89_13420).

Name of this pathway: Butanoate metabolism - Saccharothrix camelliae
KEGG pathway scah00650
Class: Metabolism > Carbohydrate metabolism
